Organism: Macaca mulatta

Ligands in cell-cell communication lists:
- IL17C: listed by ConnectomeDB2025; inferred from the human pair; PMID 21993848

Receptor: IL17RE